Target: Med25
Organism: Rattus norvegicus (translated from human by orthology)
Evidence: text mining, prediction, high-throughput screens or automatic expansion of pathway diagrams; not curated as such by hand
Identifier: A0A8I6AJG1

Text-mined or predicted regulation:
Esr1 induces transcription of Med25 [ExTRI; PMID 24960263]
Rara induces transcription of Med25 [ExTRI; PMID 21110951]
Thra (Thyroid hormone receptor alpha) induces transcription of Med25 [ExTRI; PMID 17641689]
Transcription factors without a cited paper, each regulates transcription of Med25: A6IHU9, Fos, Mitf [PAZAR, DoRothEA confidence D]; Six5 [ARACNe-GTEx, ReMap, DoRothEA confidence C]; Yy1 [ENCODE-proximal]